A KEGG organism pathway
Organism: Paludibacter propionicigenes (Prokaryotes > Bacteria > Bacteroidota > Paludibacter)
The steps and any description are KEGG's general ones. This genome's genes are matched to them by orthology.

[Genes]
  Palpr_2477: protein translocase subunit secY/sec61 alpha [K03076]
  Palpr_1719: preprotein translocase, SecE subunit [K03073]
  Palpr_1179: protein translocase subunit secG [K03075]
  Palpr_1992: protein translocase subunit secF;protein translocase subunit secD [K12257]
  Palpr_0595: protein translocase subunit yajC [K03210]
  Palpr_2886: protein translocase subunit yidC [K03217]
  Palpr_0379: protein translocase subunit secA [K03070; EC 7.4.2.8]
  Palpr_0882: protein export chaperone SecB [K03071]
  Palpr_1229: signal recognition particle subunit FFH/SRP54 (srp54) [K03106; EC 3.6.5.4]
  Palpr_R0016: RNA component of signal recognition particle [K01983]
  Palpr_1172: signal recognition particle-docking protein FtsY [K03110]
  Palpr_1390: twin-arginine translocation protein, TatA/E family subunit [K03116]
  Palpr_1391: Sec-independent protein translocase TatC [K03118]
  Palpr_1513: signal peptidase I [K03100; EC 3.4.21.89]
  Palpr_1564: signal peptidase I [K03100; EC 3.4.21.89]
  Palpr_1673: signal peptidase II [K03101; EC 3.4.23.36]

The pathway described above: Protein export - Paludibacter propionicigenes
KEGG pathway ppn03060
Class: Genetic Information Processing > Folding, sorting and degradation
